# Glycerolipid metabolism - Rhodothermaceae bacterium RA
KEGG pathway rbar00561
Organism: Rhodothermaceae bacterium RA (Prokaryotes > Bacteria > Rhodothermota > unclassified Rhodothermaceae)
The steps and any description are KEGG's general ones. This genome's genes are matched to them by orthology.
Class: Metabolism > Lipid metabolism

## Acylglycerol degradation (module M00098, complete in this genome)
Step 1: Triacylglycerol => 1,2-Diacyl-sn-glycerol. Triacylglycerol + H2O <=> 1,2-Diacyl-sn-glycerol + Fatty acid (R02250, EC 3.1.1.3). Catalysed by triacylglycerol lipase: AWN76_001720.
Step 2: 1,2-Diacyl-sn-glycerol => 1-Acylglycerol. 1,2-Diacyl-sn-glycerol + H2O <=> 1-Acylglycerol + Fatty acid (R02687, EC 3.1.1.3). Catalysed by triacylglycerol lipase: AWN76_001720.
Step 3: 1-Acylglycerol => Glycerol. 1-Acylglycerol + H2O <=> Glycerol + Fatty acid (R01351, EC 3.1.1.23). Catalysed by acylglycerol lipase: AWN76_006860.

## Further reactions
- 1-Acyl-sn-glycerol 3-phosphate => Phosphatidate. Phosphatidate + CoA <=> 1-Acyl-sn-glycerol 3-phosphate + Acyl-CoA (R02241, EC 2.3.1.51). Catalysed by 1-acyl-sn-glycerol-3-phosphate acyltransferase: AWN76_015210.
- Glycerol => sn-Glycerol 3-phosphate. ATP + Glycerol <=> ADP + sn-Glycerol 3-phosphate (R00847, EC 2.7.1.30). Catalysed by glycerol kinase: AWN76_010185.
- Acyl phosphate + sn-Glycerol 3-phosphate => 1-Acyl-sn-glycerol 3-phosphate. Acyl phosphate + sn-Glycerol 3-phosphate <=> 1-Acyl-sn-glycerol 3-phosphate + Orthophosphate (R12241, EC 2.3.1.275). Catalysed by acyl phosphate:glycerol-3-phosphate acyltransferase: AWN76_002705.
- 1,2-Diacyl-sn-glycerol => Phosphatidate. ATP + 1,2-Diacyl-sn-glycerol <=> ADP + Phosphatidate (R02240, EC 2.7.1.107). Catalysed by diacylglycerol kinase (ATP): AWN76_005800.
- D-Glyceraldehyde <=> D-Glycerate. D-Glyceraldehyde + NAD+ + H2O <=> D-Glycerate + NADH + H+ (R01752, EC 1.2.1.3). Catalysed by aldehyde dehydrogenase (NAD+): AWN76_016000, AWN76_009860.
- D-Glycerate => 2-Phospho-D-glycerate. D-Glycerate + ATP <=> 2-Phospho-D-glycerate + ADP (R08572, EC 2.7.1.165). Catalysed by glycerate 2-kinase: AWN76_003760.
- Acyl-[acyl-carrier protein] => Acyl phosphate. Acyl-[acyl-carrier protein] + Orthophosphate <=> Acyl phosphate + Acyl-carrier protein (R12240, EC 2.3.1.274). Catalysed by phosphate acyltransferase: AWN76_013530.

## Modules complete in this genome
- Acylglycerol degradation (M00098)
